Tetrahydrofolate biosynthesis in Lachnoanaerobaculum gingivalis

Class: Cofactor biosynthesis. Proteins placed by automatic annotation (unreviewed entries).

Other members. Genes: EHV10_00280 (A0A3P3R1M1)
